A KEGG organism pathway
Organism: Phyllostomus hastatus (greater spear-nosed bat) (Eukaryotes > Animals > Mammals > Chiroptera)
Genes are placed on KEGG's reference pathway by orthology. The organism may not use every step.

[Interactions and regulation (reference wiring, genes placed by orthology)]
* 3',5'-Cyclic AMP activates RAPGEF2 and PRKACB/PRKACA.
* RAPGEF2 activates HRAS group (HRAS, KRAS, NRAS, RRAS, RRAS2, MRAS).
* HRAS group activates BRAF, RAF1 and ARAF.
* HRAS group is linked to MAP3K1 (relation type not given).
* ARAF activates MAP2K1 and MAP2K2 by phosphorylation.
* MAP2K2 phosphorylates MAPK1/MAPK3.
* MAPK1/MAPK3 binds LAMTOR3.
* MAPK1/MAPK3 phosphorylates MAPT, STMN1, PLA2G4B group (PLA2G4B, PLA2G4E, PLA2G4F, PLA2G4D, PLA2G4A), MKNK2/MKNK1, RPS6KA2 group (RPS6KA2, RPS6KA6, RPS6KA3, RPS6KA1), ELK1, ELK4 and the complex of MYC + MAX.
* LAMTOR3 binds MAP2K1 and MAP2K2.
* MAP2K1 phosphorylates MAPK1/MAPK3.
* RPS6KA2 group phosphorylates ATF4.
* MKNK2/MKNK1 phosphorylates ATF4.
* RAF1 phosphorylates MAP2K1 and MAP2K2.
* BRAF phosphorylates MAP2K1 and MAP2K2.
* MAP3K1 phosphorylates CHUK/IKBKB/IKBKG, MAP2K4, MAP2K1 and MAP2K2.
* CHUK/IKBKB/IKBKG acts indirectly on NFKB1 group (NFKB1, NFKB2, RELA, RELB).
* MAP2K4 binds MAPK8IP3, CRKL/CRK, FLNA and ARRB1/ARRB2.
* MAP2K4 phosphorylates MAPK10/MAPK9/MAPK8.
* MAPK8IP3 binds MAP3K1.
* MAPK10/MAPK9/MAPK8 binds MAPK8IP3 and CRKL/CRK.
* MAPK10/MAPK9/MAPK8 phosphorylates JUN/FOS, JUND, ELK1 and TP53.
* MAPK10/MAPK9/MAPK8 inhibits NFATC1 and NFATC3 by phosphorylation.
* PRKACB/PRKACA phosphorylates RAP1A/RAP1B.
* RAP1A/RAP1B activates BRAF.
* Diacylglycerol activates PRKCA/PRKCB/PRKCG and PRKACB/PRKACA.
* PRKCA/PRKCB/PRKCG phosphorylates HRAS group and RAF1.
* CACNA1A group (CACNA1A, CACNA1B, CACNA1C, CACNA1D, CACNA1E, CACNA1F, CACNA1G, CACNA1H, CACNA1I, CACNA1S, CACNA2D1, CACNA2D2, CACNA2D3, CACNA2D4, CACNB1, CACNB2, CACNB3, CACNB4, CACNG1, CACNG2, CACNG3, CACNG4, CACNG5, CACNG6, CACNG7, CACNG8) is linked to RASGRF1/RASGRF2 and RASGRP1 group (RASGRP1, RASGRP2, RASGRP3, RASGRP4) via Calcium cation.
* RASGRP1 group activates HRAS group.
* RASGRF1/RASGRF2 activates HRAS group.
* EGF group (EGF, TGFA, EREG, AREG, FGF1, FGF2, FGF20, FGF7, FGF18, FGF6, FGF22, FGF10, FGF9, FGF16, FGF17, FGF8, FGF3, FGF4, FGF5, FGF19, FGF21, FGF23, NGF, BDNF, NTF3, NTF4, INS, IGF1, IGF2, PDGFA, PDGFB, PDGFD, PDGFC, CSF1, KITLG, FLT3LG, VEGFA, VEGFB, PGF, VEGFC, VEGFD, HGF, ANGPT1, ANGPT2, ANGPT4, EFNA4, EFNA3, EFNA1, EFNA2, EFNA5, GDNF, NRTN, ARTN, PSPN) activates EGFR group (EGFR, ERBB2, ERBB3, ERBB4, FGFR1, FGFR2, FGFR3, FGFR4, NGFR, NTRK1, NTRK2, INSR, IGF1R, PDGFRA, PDGFRB, CSF1R, KIT, FLT3, FLT1, FLT4, KDR, MET, TEK, EPHA2, RET).
* GNA12/GNG12/GNG14 activates RASA2.
* RASA2 inhibits HRAS group.
* SOS2/SOS1 binds GRB2.
* SOS2/SOS1 activates HRAS group.
* GRB2 binds EGFR group.
* NF1 inhibits HRAS group.
* RASA1 inhibits HRAS group.
* PTPRR group (PTPRR, PTPN5, PTPN7, DUSP3) inhibits MAPK1/MAPK3 by dephosphorylation.
* DUSP1 group (DUSP1, DUSP8, DUSP4, DUSP2, DUSP16, DUSP5, DUSP7, DUSP6, DUSP9, DUSP10) inhibits MAPK1/MAPK3 by dephosphorylation.
* HSPA8/123810362 [HSPA1_6_8]/123810504 [HSPA1_6_8] inhibits MAPK10/MAPK9/MAPK8.
* PPP3CA group (PPP3CA, PPP3CB, PPP3CC, PPP3R1, PPP3R2) dephosphorylates NFATC1 and NFATC3.
* The complex of SRF + ELK4 + ELK1 induces expression of FOS.
* SRF binds ELK1 and ELK4.
* RAC1 group (RAC1, CDC42, RAC2, RAC3) activates MAP3K1 and PAK1/PAK2/123825630 [PAK1].
* PAK1/PAK2/123825630 [PAK1] phosphorylates MAP3K2/MAP3K3.
* MAP4K4 phosphorylates MAP3K1.
* MAP4K3 phosphorylates MAP3K1.
* MAP3K9/MAP3K10/MAP3K21 phosphorylates MAP2K7.
* MAP2K7 binds MAPK8IP3.
* MAP2K7 phosphorylates MAPK10/MAPK9/MAPK8.
* MAP3K8 phosphorylates MAP3K14, CHUK/IKBKB/IKBKG, MAP2K1 and MAP2K2.
* MAP3K14 acts indirectly on NFKB1 group.
* MAP3K14 phosphorylates CHUK/IKBKB/IKBKG.
* PPM1A inhibits MAP2K3, MAP2K6, MAP2K7 and MAP2K4 by dephosphorylation.
* MAP2K6 phosphorylates MAPK12 group (MAPK12, MAPK11, MAPK13, MAPK14).
* MAPK12 group phosphorylates ATF2, ELK1, TP53, ELK4, DDIT3, MAX, MEF2C, MAPKAPK5, MAPKAPK2/MAPKAPK3, RPS6KA5/RPS6KA4 and CDC25B.
* RPS6KA5/RPS6KA4 phosphorylates ATF4.
* MAPKAPK2/MAPKAPK3 phosphorylates HSPB1 and ATF4.
* MAPKAPK5 phosphorylates HSPB1.
* MAP2K3 phosphorylates MAPK12 group.
* MAPK8IP1/MAPK8IP2 binds MAPK10/MAPK9/MAPK8, MAP2K7, MAP3K11 and MAP4K1.
* MAP4K1 phosphorylates MAP3K11.
* MAP3K11 binds MAPK8IP3.
* MAP3K11 phosphorylates MAP2K7.
* DUSP8 group (DUSP8, DUSP4, DUSP2, DUSP16, DUSP5, DUSP7, DUSP9, DUSP10) inhibits MAPK10/MAPK9/MAPK8 and MAPK12 group by dephosphorylation.
* MECOM inhibits MAPK10/MAPK9/MAPK8.
* TNF activates TNFRSF1A.
* TNFRSF1A is linked to TRADD (relation type not given).
* TRADD activates TRAF2.
* TRADD indirectly activates CASP3.
* CASP3 activates STK4/STK3, PAK1/PAK2/123825630 [PAK1] and MAP3K1.
* TRAF2 activates MAP4K2, MAP3K5, MAP3K1 and TAB1.
* TAB1 activates MAP3K7.
* MAP3K7 phosphorylates MAP3K14, CHUK/IKBKB/IKBKG, MAP2K3, MAP2K6 and NLK.
* MAP3K5 phosphorylates MAP2K3 and MAP2K6.
* IL1A/IL1B activates IL1R1/IL1RAP.
* IL1R1/IL1RAP activates MYD88.
* MYD88 activates IRAK1/IRAK4.
* IRAK1/IRAK4 indirectly activates TRAF6.
* TRAF6 binds TAB1.
* FASLG activates FAS.
* FAS activates DAXX.
* DAXX activates MAP3K5.
* TGFB1/TGFB2/TGFB3 activates TGFBR2/TGFBR1.
* TGFBR2/TGFBR1 activates DAXX.
* Lipopolysaccharide activates CD14.
* CD14 acts indirectly on TAB1.
* MAP3K12/MAP3K13 phosphorylates MAP2K7.
* MAP3K20 phosphorylates MAP2K7.
* MAP3K6 phosphorylates MAP2K3 and MAP2K6.
* AKT1/AKT2/AKT3 inhibits MAP3K5 and MAP2K4 by phosphorylation.
* PTPRR group inhibits MAPK10/MAPK9/MAPK8 and MAPK12 group by dephosphorylation.
* GADD45B/GADD45G/GADD45A activates MAP3K4.
* MAP3K4 activates MAP2K3 and MAP2K6 by phosphorylation.
* TAB2 binds TRAF6.
* TAB2 activates MAP3K7.
* ECSIT binds TRAF6.
* TAOK1/TAOK3/TAOK2 activates MAP2K3 and MAP2K6 by phosphorylation.
* PPM1B inhibits MAP3K7 by dephosphorylation.
* PPP5C inhibits MAP3K5 by dephosphorylation.
* MAP2K5 phosphorylates MAPK7.
* MAPK7 phosphorylates NR4A1.

[Genes]
* NRAS (123804414): GTPase NRas [K07828]
* EFNA4 (123804470): ephrin-A4 isoform X1 [K05462]
* EFNA3 (123804521): ephrin-A3 isoform X1 [K05462]
* MAP3K21 (123804599): mitogen-activated protein kinase kinase kinase 21 [K17534; EC 2.7.11.25]
* NGF (123804625): beta-nerve growth factor [K02582]
* RAP1A (123804635): ras-related protein Rap-1A [K04353]
* CSF1 (123804682): macrophage colony-stimulating factor 1 isoform X1 [K05453]
* NTRK1 (123804735): high affinity nerve growth factor receptor [K03176; EC 2.7.10.1]
* EFNA1 (123804847): ephrin-A1 [K05462]
* TGFB2 (123804941): transforming growth factor beta-2 proprotein isoform X1 [K13376]
* ARRB1 (123805290): beta-arrestin-1 isoform X1 [K04439]
* PTPN7 (123805429): tyrosine-protein phosphatase non-receptor type 7 isoform X1 [K18019; EC 3.1.3.48]
* DUSP10 (123805461): dual specificity protein phosphatase 10 [K20216; EC 3.1.3.16, 3.1.3.48]
* PAK1 (123805534): serine/threonine-protein kinase PAK 1 [K04409; EC 2.7.11.1]
* PDGFD (123805628): platelet-derived growth factor D isoform X1 [K05450]
* NFATC3 (123805975): nuclear factor of activated T-cells, cytoplasmic 3 isoform X1 [K17333]
* TRADD (123806080): tumor necrosis factor receptor type 1-associated DEATH domain protein [K03171]
* HSPB1 (123806417): heat shock protein beta-1 [K04455]
* MAPK1 (123806569): mitogen-activated protein kinase 1 [K04371; EC 2.7.11.24]
* CRKL (123806597): crk-like protein isoform X1 [K04438]
* PPP3CA (123806766): serine/threonine-protein phosphatase 2B catalytic subunit alpha isoform isoform X1 [K04348; EC 3.1.3.16]
* NFKB1 (123806785): nuclear factor NF-kappa-B p105 subunit isoform X1 [K02580]
* EGF (123806865): pro-epidermal growth factor isoform X1 [K04357]
* MAPK10 (123806902): mitogen-activated protein kinase 10 isoform X1 [K04440; EC 2.7.11.24]
* LAMTOR3 (123806965): ragulator complex protein LAMTOR3 [K04370]
* MAPK8IP3 (123807082): C-Jun-amino-terminal kinase-interacting protein 3 isoform X1 [K04436]
* MAPK9 (123807193): mitogen-activated protein kinase 9 isoform X1 [K04440; EC 2.7.11.24]
* HRAS (123807317): GTPase HRas isoform X1 [K02833]
* IGF2 (123807352): insulin-like growth factor II [K13769]
* INS (123807354): insulin isoform X1 [K04526]
* DUSP8 (123807361): dual specificity protein phosphatase 8 isoform X1 [K04459; EC 3.1.3.16, 3.1.3.48]
* CASP3 (123807416): caspase-3 [K02187; EC 3.4.22.56]
* FGFR1 (123807471): fibroblast growth factor receptor 1 isoform X1 [K04362; EC 2.7.10.1]
* ANGPT2 (123807479): angiopoietin-2 isoform X1 [K05466]
* VEGFC (123807508): vascular endothelial growth factor C isoform X1 [K05449]
* PDGFRB (123807517): platelet-derived growth factor receptor beta [K05089; EC 2.7.10.1]
* IKBKB (123807522): inhibitor of nuclear factor kappa-B kinase subunit beta isoform X1 [K07209; EC 2.7.11.10]
* CACNB4 (123807622): voltage-dependent L-type calcium channel subunit beta-4 isoform X1 [K04865]
* DUSP4 (123807626): dual specificity protein phosphatase 4 [K04459; EC 3.1.3.16, 3.1.3.48]
* FGF20 (123807646): fibroblast growth factor 20 [K04358]
* SOS2 (123807983): son of sevenless homolog 2 isoform X1 [K03099]
* RASGRP1 (123808019): RAS guanyl-releasing protein 1 isoform X1 [K04350]
* PLA2G4B (123808057): cytosolic phospholipase A2 beta isoform X1 [K16342; EC 3.1.1.4]
* FGF7 (123808069): fibroblast growth factor 7 [K04358]
* MAP2K1 (123808110): dual specificity mitogen-activated protein kinase kinase 1 isoform X1 [K04368; EC 2.7.12.2]
* MAP3K9 (123808150): mitogen-activated protein kinase kinase kinase 9 isoform X1 [K04417; EC 2.7.11.25]
* FOS (123808226): proto-oncogene c-Fos [K04379]
* PGF (123808460): placenta growth factor isoform X1 [K16859]
* RPS6KA5 (123808550): ribosomal protein S6 kinase alpha-5 [K04445; EC 2.7.11.1]
* MAX (123808565): protein max isoform X1 [K04453]
* PLA2G4E (123808570): cytosolic phospholipase A2 epsilon [K16342; EC 3.1.1.4]
* PLA2G4F (123808571): cytosolic phospholipase A2 zeta isoform X1 [K16342; EC 3.1.1.4]
* PLA2G4D (123808572): cytosolic phospholipase A2 delta [K16342; EC 3.1.1.4]
* AKT1 (123808608): RAC-alpha serine/threonine-protein kinase [K04456; EC 2.7.11.1]
* ATF2 (123808666): cyclic AMP-dependent transcription factor ATF-2 isoform X1 [K04450]
* MAP2K5 (123808725): dual specificity mitogen-activated protein kinase kinase 5 isoform X1 [K04463; EC 2.7.12.2]
* PPM1A (123808763): protein phosphatase 1A [K04457; EC 3.1.3.16]
* TGFB3 (123808879): transforming growth factor beta-3 proprotein [K13377]
* ARRB2 (123809193): beta-arrestin-2 [K04439]
* MAPK7 (123809287): mitogen-activated protein kinase 7 [K04464; EC 2.7.11.24]
* MAP2K4 (123809359): dual specificity mitogen-activated protein kinase kinase 4 isoform X1 [K04430; EC 2.7.12.2]
* MAP2K3 (123809430): dual specificity mitogen-activated protein kinase kinase 3 isoform X1 [K04432; EC 2.7.12.2]
* TP53 (123809443): cellular tumor antigen p53 [K04451]
* GNA12 (123809602): guanine nucleotide-binding protein subunit alpha-12 [K04346]
* IGF1R (123809769): insulin-like growth factor 1 receptor isoform X1 [K05087; EC 2.7.10.1]
* RASGRF1 (123809804): ras-specific guanine nucleotide-releasing factor 1 isoform X1 [K04349]
* TRAF6 (123809979): TNF receptor-associated factor 6 [K03175; EC 2.3.2.27]
* BDNF (123810054): brain-derived neurotrophic factor isoform X1 [K04355]
* MAPK8IP1 (123810182): C-Jun-amino-terminal kinase-interacting protein 1 isoform X1 [K04434]
* RRAS2 (123810187): ras-related protein R-Ras2 isoform X1 [K07830]
* PTPN5 (123810216): tyrosine-protein phosphatase non-receptor type 5 isoform X1 [K18018; EC 3.1.3.48]
* MAP3K2 (123810283): mitogen-activated protein kinase kinase kinase 2 [K04420; EC 2.7.11.25]
* 123810362: heat shock 70 kDa protein 1 [K03283]
* TNF (123810433): tumor necrosis factor isoform X1 [K03156]
* RAC1 (123810462): ras-related C3 botulinum toxin substrate 1 [K04392]
* 123810504: heat shock 70 kDa protein 1-like [K03283]
* IGF1 (123810596): insulin-like growth factor I isoform X1 [K05459]
* TNFRSF1A (123810612): tumor necrosis factor receptor superfamily member 1A isoform X1 [K03158]
* NTF3 (123810671): neurotrophin-3 [K04356]
* PDGFA (123810721): platelet-derived growth factor subunit A isoform X1 [K04359]
* FGF1 (123810790): fibroblast growth factor 1 [K18496]
* FGF18 (123810976): fibroblast growth factor 18 [K04358]
* SOS1 (123811120): son of sevenless homolog 1 isoform X1 [K03099]
* EGFR (123811124): epidermal growth factor receptor isoform X1 [K04361; EC 2.7.10.1]
* FLT4 (123811159): vascular endothelial growth factor receptor 3 isoform X1 [K05097; EC 2.7.10.1]
* PPM1B (123811176): protein phosphatase 1B isoform X1 [K04461; EC 3.1.3.16]
* INSR (123811181): insulin receptor isoform X1 [K04527; EC 2.7.10.1]
* CACNA2D1 (123811367): voltage-dependent calcium channel subunit alpha-2/delta-1 isoform X1 [K04858]
* PPP3R1 (123811378): calcineurin subunit B type 1 [K06268]
* MAP4K3 (123811389): mitogen-activated protein kinase kinase kinase kinase 3 isoform X1 [K04406; EC 2.7.11.1]
* FGFR4 (123811430): fibroblast growth factor receptor 4 isoform X1 [K05095; EC 2.7.10.1]
* HGF (123811490): hepatocyte growth factor isoform X1 [K05460]
* RASGRP3 (123811574): ras guanyl-releasing protein 3 isoform X1 [K12362]
* MAP4K4 (123811592): mitogen-activated protein kinase kinase kinase kinase 4 isoform X1 [K04407; EC 2.7.11.1]
* IL1R1 (123811594): interleukin-1 receptor type 1 isoform X1 [K04386]
* DUSP2 (123811703): dual specificity protein phosphatase 2 [K04459; EC 3.1.3.16, 3.1.3.48]
* IL1B (123811854): interleukin-1 beta [K04519]
* IL1A (123811865): interleukin-1 alpha [K04383]
* TGFA (123811931): protransforming growth factor alpha isoform X1 [K08774]
* KRAS (123812406): GTPase KRas isoform X1 [K07827]
* PTPRR (123812533): receptor-type tyrosine-protein phosphatase R isoform X1 [K04458; EC 3.1.3.48]
* NR4A1 (123812630): nuclear receptor subfamily 4 group A member 1 [K04465]
* DUSP16 (123812651): dual specificity protein phosphatase 16 [K04459; EC 3.1.3.16, 3.1.3.48]
* RAP1B (123812719): ras-related protein Rap-1b [K07836]
* DDIT3 (123812775): DNA damage-inducible transcript 3 protein [K04452]
* IRAK4 (123812800): interleukin-1 receptor-associated kinase 4 isoform X1 [K04733; EC 2.7.11.1]
* ERBB3 (123812915): receptor tyrosine-protein kinase erbB-3 [K05084; EC 2.7.10.1]
* CACNB3 (123812925): voltage-dependent L-type calcium channel subunit beta-3 isoform X1 [K04864]
* MAP3K12 (123813008): mitogen-activated protein kinase kinase kinase 12 isoform X1 [K04423; EC 2.7.11.25]
* DUSP1 (123813204): dual specificity protein phosphatase 1 [K21278; EC 3.1.3.16, 3.1.3.48]
* CD14 (123813215): monocyte differentiation antigen CD14 [K04391]
* CSF1R (123813249): macrophage colony-stimulating factor 1 receptor isoform X1 [K05090; EC 2.7.10.1]
* CACNA1C (123813423): voltage-dependent L-type calcium channel subunit alpha-1C [K04850]
* FGF23 (123813509): fibroblast growth factor 23 [K22428]
* FGF6 (123813510): fibroblast growth factor 6 [K04358]
* KITLG (123813523): kit ligand isoform X1 [K05461]
* DUSP6 (123813527): dual specificity protein phosphatase 6 [K21946; EC 3.1.3.16, 3.1.3.48]
* CACNA2D4 (123813532): voltage-dependent calcium channel subunit alpha-2/delta-4 isoform X1 [K04861]
* MAP2K2 (123813640): dual specificity mitogen-activated protein kinase kinase 2 [K04369; EC 2.7.12.2]
* FGF2 (123813667): fibroblast growth factor 2 [K18497]
* RAPGEF2 (123813684): rap guanine nucleotide exchange factor 2 isoform X1 [K08018]
* GADD45B (123813874): growth arrest and DNA damage-inducible protein GADD45 beta [K04402]
* FGF22 (123813920): LOW QUALITY PROTEIN: fibroblast growth factor 22 [K04358]
* MKNK2 (123813990): MAP kinase-interacting serine/threonine-protein kinase 2 [K04372; EC 2.7.11.1]
* PDGFC (123814141): platelet-derived growth factor C [K05450]
* NRTN (123814187): neurturin [K25414]
* PSPN (123814197): persephin [K25416]
* EFNA2 (123814206): ephrin-A2 isoform X1 [K05462]
* RAF1 (123814364): RAF proto-oncogene serine/threonine-protein kinase isoform X1 [K04366; EC 2.7.11.1]
* RASA2 (123814395): ras GTPase-activating protein 2 isoform X1 [K08053]
* CACNA2D3 (123814505): voltage-dependent calcium channel subunit alpha-2/delta-3 isoform X1 [K04860]
* CACNA1D (123814577): voltage-dependent L-type calcium channel subunit alpha-1D isoform X1 [K04851]
* ANGPT4 (123814659): angiopoietin-4 isoform X1 [K05467]
* STK4 (123814838): serine/threonine-protein kinase 4 [K04411]
* CDC25B (123815209): M-phase inducer phosphatase 2 [K05866; EC 3.1.3.48]
* GADD45G (123815560): growth arrest and DNA damage-inducible protein GADD45 gamma [K04402]
* PDGFRA (123815579): platelet-derived growth factor receptor alpha isoform X1 [K04363; EC 2.7.10.1]
* FGFR3 (123815667): fibroblast growth factor receptor 3 isoform X1 [K05094; EC 2.7.10.1]
* KDR (123815784): vascular endothelial growth factor receptor 2 [K05098; EC 2.7.10.1]
* KIT (123815790): mast/stem cell growth factor receptor Kit isoform X1 [K05091; EC 2.7.10.1]
* TAB1 (123816012): TGF-beta-activated kinase 1 and MAP3K7-binding protein 1 [K04403]
* ATF4 (123816126): cyclic AMP-dependent transcription factor ATF-4 [K04374]
* CACNA1I (123816152): voltage-dependent T-type calcium channel subunit alpha-1I isoform X1 [K04856]
* CACNG2 (123816191): voltage-dependent calcium channel gamma-2 subunit [K04867]
* MAPK12 (123816206): mitogen-activated protein kinase 12 [K04441; EC 2.7.11.24]
* PDGFB (123816209): platelet-derived growth factor subunit B [K17386]
* RAC2 (123816243): ras-related C3 botulinum toxin substrate 2 [K07860]
* MAPK11 (123816247): mitogen-activated protein kinase 11 isoform X1 [K04441; EC 2.7.11.24]
* MAPK8IP2 (123816280): C-Jun-amino-terminal kinase-interacting protein 2 isoform X1 [K04435]
* PRKACB (123816440): cAMP-dependent protein kinase catalytic subunit beta isoform X1 [K04345; EC 2.7.11.11]
* GNG12 (123816445): guanine nucleotide-binding protein G(I)/G(S)/G(O) subunit gamma-12 [K04347]
* GADD45A (123816474): growth arrest and DNA damage-inducible protein GADD45 alpha [K04402]
* DAXX (123816481): death domain-associated protein 6 [K02308]
* CACNG4 (123816659): voltage-dependent calcium channel gamma-4 subunit [K04869]
* MAP3K3 (123816809): mitogen-activated protein kinase kinase kinase 3 isoform X1 [K04421; EC 2.7.11.25]
* MAPT (123816832): microtubule-associated protein tau isoform X1 [K04380]
* NF1 (123816854): neurofibromin isoform X1 [K08052]
* CACNA1G (123816955): voltage-dependent T-type calcium channel subunit alpha-1G isoform X1 [K04854]
* ERBB2 (123816974): receptor tyrosine-protein kinase erbB-2 [K05083; EC 2.7.10.1]
* MAP3K14 (123817083): mitogen-activated protein kinase kinase kinase 14 [K04466; EC 2.7.11.25]
* MAP2K6 (123817154): dual specificity mitogen-activated protein kinase kinase 6 isoform X1 [K04433; EC 2.7.12.2]
* DUSP3 (123817160): dual specificity protein phosphatase 3 [K17614; EC 3.1.3.16, 3.1.3.48]
* NGFR (123817259): tumor necrosis factor receptor superfamily member 16 [K02583]
* CACNG5 (123817318): voltage-dependent calcium channel gamma-5 subunit [K04870]
* CRK (123817321): adapter molecule crk isoform X1 [K04438]
* TAOK1 (123817344): serine/threonine-protein kinase TAO1 isoform X1 [K04429; EC 2.7.11.1]
* GRB2 (123817350): growth factor receptor-bound protein 2 [K04364]
* RAC3 (123817374): ras-related C3 botulinum toxin substrate 3 isoform X1 [K07861]
* NLK (123817421): serine/threonine-protein kinase NLK isoform X1 [K04468; EC 2.7.11.24]
* CACNG1 (123817430): voltage-dependent calcium channel gamma-1 subunit [K04866]
* CACNB1 (123817470): voltage-dependent L-type calcium channel subunit beta-1 isoform X1 [K04862]
* PRKCA (123817558): protein kinase C alpha type [K02677; EC 2.7.11.13]
* EFNA5 (123818097): ephrin-A5 isoform X1 [K05462]
* CACNA1E (123818320): voltage-dependent R-type calcium channel subunit alpha-1E [K04852]
* PLA2G4A (123818381): cytosolic phospholipase A2 isoform X1 [K16342; EC 3.1.1.4]
* FASLG (123818449): tumor necrosis factor ligand superfamily member 6 [K04389]
* MAP3K1 (123819501): mitogen-activated protein kinase kinase kinase 1 [K04416; EC 2.7.11.25]
* FGF10 (123819554): fibroblast growth factor 10 [K04358]
* TGFBR1 (123819748): TGF-beta receptor type-1 [K04674; EC 2.7.11.30]
* TEK (123820012): angiopoietin-1 receptor isoform X1 [K05121; EC 2.7.10.1]
* PPP3R2 (123820198): calcineurin subunit B type 2 [K06268]
* NTRK2 (123820257): BDNF/NT-3 growth factors receptor isoform X1 [K04360; EC 2.7.10.1]
* ELK4 (123820551): ETS domain-containing protein Elk-4 isoform X1 [K04376]
* MAPKAPK2 (123820667): MAP kinase-activated protein kinase 2 [K04443; EC 2.7.11.1]
* PPP3CB (123820880): serine/threonine-protein phosphatase 2B catalytic subunit beta isoform isoform X1 [K04348; EC 3.1.3.16]
* MAPK8 (123820887): mitogen-activated protein kinase 8 isoform X1 [K04440; EC 2.7.11.24]
* RET (123821068): proto-oncogene tyrosine-protein kinase receptor Ret isoform X1 [K05126; EC 2.7.10.1]
* VEGFA (123821417): vascular endothelial growth factor A [K05448]
* RPS6KA2 (123821447): ribosomal protein S6 kinase alpha-2 isoform X1 [K04373; EC 2.7.11.1]
* TAOK3 (123821518): serine/threonine-protein kinase TAO3 isoform X1 [K04429; EC 2.7.11.1]
* MAP3K4 (123821571): mitogen-activated protein kinase kinase kinase 4 isoform X1 [K04428; EC 2.7.11.25]
* MAP3K5 (123821582): mitogen-activated protein kinase kinase kinase 5 [K04426; EC 2.7.11.25]
* TAB2 (123821688): TGF-beta-activated kinase 1 and MAP3K7-binding protein 2 isoform X1 [K04404]
* MAP3K7 (123821751): mitogen-activated protein kinase kinase kinase 7 isoform X1 [K04427; EC 2.7.11.25]
* MAPKAPK5 (123821864): MAP kinase-activated protein kinase 5 isoform X1 [K04442; EC 2.7.11.1]
* SRF (123821969): serum response factor [K04378]
* MAPK13 (123822258): mitogen-activated protein kinase 13 [K04441; EC 2.7.11.24]
* MAPK14 (123822259): mitogen-activated protein kinase 14 isoform X1 [K04441; EC 2.7.11.24]
* FLT1 (123822657): vascular endothelial growth factor receptor 1 [K05096; EC 2.7.10.1]
* FLT3 (123822727): receptor-type tyrosine-protein kinase FLT3 [K05092; EC 2.7.10.1]
* FGF9 (123822789): fibroblast growth factor 9 [K04358]
* RELB (123822966): transcription factor RelB [K09253]
* PPP5C (123823033): serine/threonine-protein phosphatase 5 [K04460; EC 3.1.3.16]
* IKBKG (123823081): NF-kappa-B essential modulator isoform X1 [K07210]
* IRAK1 (123823090): interleukin-1 receptor-associated kinase 1 isoform X1 [K04730; EC 2.7.11.1]
* DUSP9 (123823112): dual specificity protein phosphatase 9 [K18498; EC 3.1.3.16, 3.1.3.48]
* FLNA (123823135): filamin-A isoform X1 [K04437]
* CACNA1B (123823376): voltage-dependent N-type calcium channel subunit alpha-1B isoform X1 [K04849]
* TRAF2 (123823598): TNF receptor-associated factor 2 isoform X1 [K03173; EC 2.3.2.27]
* TGFB1 (123823713): transforming growth factor beta-1 proprotein [K13375]
* AKT2 (123823743): RAC-beta serine/threonine-protein kinase [K04456; EC 2.7.11.1]
* MAP3K10 (123823790): mitogen-activated protein kinase kinase kinase 10 isoform X1 [K04418; EC 2.7.11.25]
* RASGRP4 (123823849): RAS guanyl-releasing protein 4 isoform X1 [K12363]
* MAP4K1 (123823883): mitogen-activated protein kinase kinase kinase kinase 1 [K04408; EC 2.7.11.1]
* PRKCG (123824140): protein kinase C gamma type [K19663; EC 2.7.11.13]
* CACNG6 (123824143): voltage-dependent calcium channel gamma-6 subunit [K04871]
* CACNG7 (123824144): voltage-dependent calcium channel gamma-7 subunit isoform X1 [K04872]
* CACNG8 (123824150): voltage-dependent calcium channel gamma-8 subunit [K04873]
* RPS6KA6 (123824309): ribosomal protein S6 kinase alpha-6 isoform X1 [K04373; EC 2.7.11.1]
* FGF16 (123824352): fibroblast growth factor 16 [K04358]
* MET (123824375): hepatocyte growth factor receptor isoform X1 [K05099; EC 2.7.10.1]
* MEF2C (123824549): myocyte-specific enhancer factor 2C isoform X1 [K04454]
* RASGRF2 (123824628): ras-specific guanine nucleotide-releasing factor 2 isoform X1 [K12326]
* GDNF (123824736): glial cell line-derived neurotrophic factor isoform X1 [K05452]
* RASA1 (123824870): ras GTPase-activating protein 1 [K04352]
* TAOK2 (123825489): serine/threonine-protein kinase TAO2 isoform X1 [K04429; EC 2.7.11.1]
* PRKCB (123825494): protein kinase C beta type isoform X1 [K19662; EC 2.7.11.13]
* CACNA1H (123825515): voltage-dependent T-type calcium channel subunit alpha-1H isoform X1 [K04855]
* MAPK3 (123825523): mitogen-activated protein kinase 3 [K04371; EC 2.7.11.24]
* CACNG3 (123825593): voltage-dependent calcium channel gamma-3 subunit [K04868]
* 123825630: LOW QUALITY PROTEIN: serine/threonine-protein kinase PAK 1-like [K04409; EC 2.7.11.1]
* NFATC1 (123826011): nuclear factor of activated T-cells, cytoplasmic 1 isoform X1 [K04446]
* MAP2K7 (123826609): dual specificity mitogen-activated protein kinase kinase 7 isoform X1 [K04431; EC 2.7.12.2]
* MECOM (123826822): histone-lysine N-methyltransferase MECOM isoform X1 [K04462; EC 2.1.1.367]
* MAP3K13 (123826833): LOW QUALITY PROTEIN: mitogen-activated protein kinase kinase kinase 13 [K04422; EC 2.7.11.25]
* PAK2 (123826853): serine/threonine-protein kinase PAK 2 [K04410; EC 2.7.11.1]
* IL1RAP (123827290): interleukin-1 receptor accessory protein isoform X1 [K04723]
* ERBB4 (123828079): receptor tyrosine-protein kinase erbB-4 isoform X1 [K05085; EC 2.7.10.1]
* PPP3CC (123828197): serine/threonine-protein phosphatase 2B catalytic subunit gamma isoform isoform X1 [K04348; EC 3.1.3.16]
* CACNA1A (123828203): voltage-dependent P/Q-type calcium channel subunit alpha-1A [K04344]
* ECSIT (123828215): evolutionarily conserved signaling intermediate in Toll pathway, mitochondrial [K04405]
* PRKACA (123828245): cAMP-dependent protein kinase catalytic subunit alpha [K04345; EC 2.7.11.11]
* GNG14 (123828441): putative guanine nucleotide-binding protein G(I)/G(S)/G(O) subunit gamma-14 [K04347]
* FGF17 (123828462): fibroblast growth factor 17 isoform X1 [K04358]
* JUND (123828464): transcription factor jun-D [K04449]
* CHUK (123828668): inhibitor of nuclear factor kappa-B kinase subunit alpha isoform X1 [K04467; EC 2.7.11.10]
* NFKB2 (123828689): nuclear factor NF-kappa-B p100 subunit [K04469]
* FGFR2 (123828714): fibroblast growth factor receptor 2 isoform X1 [K05093; EC 2.7.10.1]
* FGF8 (123828974): fibroblast growth factor 8 isoform X1 [K04358]
* DUSP5 (123829116): dual specificity protein phosphatase 5 [K04459; EC 3.1.3.16, 3.1.3.48]
* FAS (123829139): tumor necrosis factor receptor superfamily member 6 [K04390]
* FGF3 (123829212): fibroblast growth factor 3 [K04358]
* FGF19 (123829213): fibroblast growth factor 19 [K22603]
* RASGRP2 (123829277): RAS guanyl-releasing protein 2 isoform X1 [K12361]
* MAP3K11 (123829327): mitogen-activated protein kinase kinase kinase 11 [K04419; EC 2.7.11.25]
* VEGFB (123829410): vascular endothelial growth factor B isoform X1 [K16858]
* RPS6KA4 (123829479): ribosomal protein S6 kinase alpha-4 isoform X1 [K16510; EC 2.7.11.1]
* MAP4K2 (123829498): mitogen-activated protein kinase kinase kinase kinase 2 [K04414; EC 2.7.11.1]
* RELA (123829518): transcription factor p65 [K04735]
* FGF4 (123829593): fibroblast growth factor 4 [K04358]
* BRAF (123829653): serine/threonine-protein kinase B-raf isoform X1 [K04365; EC 2.7.11.1]
* RPS6KA3 (123829882): ribosomal protein S6 kinase alpha-3 isoform X1 [K04373; EC 2.7.11.1]
* VEGFD (123830134): vascular endothelial growth factor D isoform X1 [K05449]
* FGF21 (123830210): fibroblast growth factor 21 isoform X1 [K22429]
* FLT3LG (123830294): fms-related tyrosine kinase 3 ligand isoform X1 [K05454]
* RRAS (123830304): ras-related protein R-Ras [K07829]
* NTF4 (123830318): neurotrophin-4 [K12457]
* MAP3K20 (123830325): mitogen-activated protein kinase kinase kinase 20 isoform X1 [K04424; EC 2.7.11.25]
* TGFBR2 (123830471): TGF-beta receptor type-2 isoform X1 [K04388; EC 2.7.11.30]
* MRAS (123830760): ras-related protein M-Ras [K07831]
* CACNA2D2 (123830783): voltage-dependent calcium channel subunit alpha-2/delta-2 isoform X1 [K04859]
* DUSP7 (123830816): dual specificity protein phosphatase 7 [K04459; EC 3.1.3.16, 3.1.3.48]
* MAPKAPK3 (123830827): MAP kinase-activated protein kinase 3 [K04444; EC 2.7.11.1]
* MYD88 (123830839): myeloid differentiation primary response protein MyD88 isoform X1 [K04729]
* CACNB2 (123831013): voltage-dependent L-type calcium channel subunit beta-2 isoform X1 [K04863]
* EREG (123831167): proepiregulin [K09784]
* MAP3K8 (123831179): mitogen-activated protein kinase kinase kinase 8 [K04415; EC 2.7.11.25]
* AREG (123831258): amphiregulin [K09782]
* FGF5 (123831289): fibroblast growth factor 5 [K04358]
* JUN (123831409): transcription factor AP-1 [K04448]
* EPHA2 (123831625): ephrin type-A receptor 2 [K05103; EC 2.7.10.1]
* RPS6KA1 (123831786): ribosomal protein S6 kinase alpha-1 isoform X1 [K04373; EC 2.7.11.1]
* MAP3K6 (123831810): mitogen-activated protein kinase kinase kinase 6 isoform X1 [K04425; EC 2.7.11.25]
* CDC42 (123831835): cell division control protein 42 homolog isoform X1 [K04393]
* STMN1 (123831882): stathmin [K04381]
* MKNK1 (123832050): MAP kinase-interacting serine/threonine-protein kinase 1 isoform X1 [K04372; EC 2.7.11.1]
* ARTN (123832146): artemin [K25415]
* AKT3 (123832297): RAC-gamma serine/threonine-protein kinase [K04456; EC 2.7.11.1]
* CACNA1S (123832334): voltage-dependent L-type calcium channel subunit alpha-1S isoform X1 [K04857]
* HSPA8 (123832579): heat shock cognate 71 kDa protein [K03283]
* ARAF (123832643): serine/threonine-protein kinase A-Raf isoform X1 [K08845; EC 2.7.11.1]
* ELK1 (123832645): ETS domain-containing protein Elk-1 [K04375]
* CACNA1F (123832713): voltage-dependent L-type calcium channel subunit alpha-1F [K04853]
* STK3 (123833073): serine/threonine-protein kinase 3 [K04412]
* ANGPT1 (123833335): angiopoietin-1 isoform X1 [K05465]
* MYC (123833339): myc proto-oncogene protein [K04377]

[Compounds on the reference map, across all species]
Calcium cation; Diacylglycerol; Lipopolysaccharide; 3',5'-Cyclic AMP; D-myo-Inositol 1,4,5-trisphosphate

The pathway described above: MAPK signaling pathway - Phyllostomus hastatus (greater spear-nosed bat)
KEGG pathway phas04010
Class: Environmental Information Processing > Signal transduction

The mitogen-activated protein kinase (MAPK) cascade is a highly conserved module that is involved in various cellular functions, including cell proliferation, differentiation and migration. Mammals express at least four distinctly regulated groups of MAPKs, extracellular signal-related kinases (ERK)-1/2, Jun amino-terminal kinases (JNK1/2/3), p38 proteins (p38alpha/beta/gamma/delta) and ERK5, that are activated by specific MAPKKs: MEK1/2 for ERK1/2, MKK3/6 for the p38, MKK4/7 (JNKK1/2) for the JNKs, and MEK5 for ERK5. Each MAPKK, however, can be activated by more than one MAPKKK, increasing the complexity and diversity of MAPK signalling. Presumably each MAPKKK confers responsiveness to distinct stimuli. For example, activation of ERK1/2 by growth factors depends on the MAPKKK c-Raf, but other MAPKKKs may activate ERK1/2 in response to pro-inflammatory stimuli.

[Diseases]
* Short-rib thoracic dysplasia (H02157)

[Related pathways]
* Phosphatidylinositol signaling system; Cell cycle; p53 signaling pathway; Apoptosis; Wnt signaling pathway; TNF signaling pathway
